Acetyl-CoA biosynthesis in Streptomyces parvus

Class: Metabolic intermediate biosynthesis. Proteins placed by automatic annotation (unreviewed entries).

Sub-pathway: acetyl-CoA from acetate
Step 1 of 2: acetate kinase (EC 2.7.2.1). Genes: ackA (FY004_22755, A0A5D4IWU7)
  acetate + ATP = acetyl phosphate + ADP [RHEA:11352]
Step 2 of 2: phosphate acetyltransferase (EC 2.3.1.8). Genes: FY004_37290 (A0A5D4I237)
  acetyl-CoA + phosphate = acetyl phosphate + CoA [RHEA:19521]
